Organism: Triticum aestivum
Source: MapMan bin assignment (PLAZA 5.0)

Genes assigned to this bin (3):
- LOC123103455 (THO complex subunit 3)
- LOC123111657 (THO complex subunit 3)
- LOC123121123 (THO complex subunit 3)

MapMan bin: RNA processing > messenger ribonucleoparticle (mRNP) export > TREX/THO mRNP trafficking complex > THO subcomplex > component THOC3/Tex1
Identifier: 16.10.1.1.3
Parent bin: RNA processing > messenger ribonucleoparticle (mRNP) export > TREX/THO mRNP trafficking complex > THO subcomplex
